# ORGLA05G0161500 targets (part 2 of 2)

Organism: Oryza glaberrima
Source: PlantRegMap

Genes with the motif in their promoter, continued:
ORGLA06G0204100, EPlOGLG00000001235, EPlOGLG00000005122, ORGLA08G0126900, EPlOGLG00000008919, EPlOGLG00000011514, EPlOGLG00000009364, EPlOGLG00000008968, ORGLA01G0133800, EPlOGLG00000028420, EPlOGLG00000013386, EPlOGLG00000010721, ORGLA11G0165200, ORGLA01G0008700, ORGLA03G0163200, ORGLA11G0021900, EPlOGLG00000002255, ORGLA11G0207500, ORGLA01G0344900, ORGLA07G0068900, ORGLA12G0125400, EPlOGLG00000013699, ORGLA03G0157600, EPlOGLG00000007026, EPlOGLG00000026184,
ORGLA06G0162500, EPlOGLG00000016316, ORGLA01G0085000, EPlOGLG00000002035, EPlOGLG00000027767, ORGLA10G0086000, EPlOGLG00000001548, EPlOGLG00000005685, EPlOGLG00000030667, ORGLA01G0399700, EPlOGLG00000006377, EPlOGLG00000006846, EPlOGLG00000010051, ORGLA03G0031400, EPlOGLG00000019519, ORGLA09G0161700, EPlOGLG00000019303, ORGLA05G0083200, EPlOGLG00000020248, ORGLA05G0161200, ORGLA07G0144300, EPlOGLG00000035429, EPlOGLG00000017960, ORGLA02G0047800, EPlOGLG00000013145,
EPlOGLG00000037640, ORGLA11G0142300, ORGLA09G0176300, EPlOGLG00000004715, ORGLA04G0134700, EPlOGLG00000023695, EPlOGLG00000023401, ORGLA10G0137400, EPlOGLG00000005287, EPlOGLG00000009932, EPlOGLG00000033070, ORGLA11G0077700, EPlOGLG00000036593, EPlOGLG00000013703, ORGLA12G0025500, ORGLA12G0012700, ORGLA04G0203300, ORGLA11G0072300, EPlOGLG00000033693, EPlOGLG00000016067, EPlOGLG00000011165, EPlOGLG00000031825, EPlOGLG00000010834, ORGLA02G0013300, EPlOGLG00000008568,
EPlOGLG00000038399, EPlOGLG00000014569, ORGLA02G0194800, EPlOGLG00000001149, EPlOGLG00000025961, EPlOGLG00000003815, EPlOGLG00000008281, EPlOGLG00000009943, EPlOGLG00000011443, EPlOGLG00000003414, ORGLA04G0097200, ORGLA01G0182100, EPlOGLG00000021063, ORGLA03G0279900, ORGLA08G0157700, EPlOGLG00000019053, EPlOGLG00000006505, ORGLA02G0281200, ORGLA05G0064400, EPlOGLG00000029552, ORGLA04G0035300, ORGLA06G0237600, ORGLA02G0236100, EPlOGLG00000037913, EPlOGLG00000030664,
EPlOGLG00000038884, EPlOGLG00000006980, ORGLA09G0005300, EPlOGLG00000010881, EPlOGLG00000017662, EPlOGLG00000019128, EPlOGLG00000013588, EPlOGLG00000014263, EPlOGLG00000008291, EPlOGLG00000025830, ORGLA06G0279900, ORGLA06G0130700, ORGLA11G0110900, EPlOGLG00000017163, EPlOGLG00000010836, ORGLA04G0098700, ORGLA02G0115900, ORGLA01G0019100, EPlOGLG00000008399, EPlOGLG00000002514, EPlOGLG00000027625, EPlOGLG00000005633, ORGLA02G0015100, EPlOGLG00000004587, ORGLA09G0180500,
EPlOGLG00000005655, EPlOGLG00000027280, EPlOGLG00000021451, EPlOGLG00000018641, EPlOGLG00000011870, EPlOGLG00000031651, EPlOGLG00000018856, ORGLA06G0143200, ORGLA02G0039100, EPlOGLG00000002216, ORGLA09G0001600, EPlOGLG00000028530, ORGLA11G0192600, ORGLA12G0110000, EPlOGLG00000023718, ORGLA08G0124700, ORGLA03G0217900, ORGLA11G0111000, EPlOGLG00000026065, ORGLA06G0177200, EPlOGLG00000007004, EPlOGLG00000000174, ORGLA03G0339700, ORGLA03G0195800, ORGLA07G0165800,
ORGLA12G0091400, EPlOGLG00000011018, ORGLA02G0013500, ORGLA06G0074700, ORGLA09G0090000, EPlOGLG00000008709, EPlOGLG00000014636, ORGLA09G0052600, EPlOGLG00000002880, ORGLA11G0137900, EPlOGLG00000005222, EPlOGLG00000031097, ORGLA06G0185900, EPlOGLG00000016085, EPlOGLG00000024855, ORGLA01G0348200, ORGLA09G0034300, ORGLA05G0127400, ORGLA07G0213400, ORGLA10G0120500, EPlOGLG00000037158, EPlOGLG00000006625, EPlOGLG00000033820, EPlOGLG00000019132, EPlOGLG00000008864,
EPlOGLG00000036285, EPlOGLG00000038537, ORGLA08G0136200, ORGLA02G0273000, EPlOGLG00000004374, EPlOGLG00000002393, ORGLA12G0080500, ORGLA04G0155100, EPlOGLG00000023115, EPlOGLG00000011658, ORGLA07G0148100, EPlOGLG00000014453, ORGLA04G0232400, ORGLA01G0221300, ORGLA08G0119200, ORGLA08G0049300, EPlOGLG00000016400, EPlOGLG00000028239, EPlOGLG00000018748, ORGLA12G0075500, EPlOGLG00000040257, EPlOGLG00000000069, ORGLA04G0262100, EPlOGLG00000036941, EPlOGLG00000021253,
EPlOGLG00000027403, EPlOGLG00000005220, EPlOGLG00000016253, EPlOGLG00000025998, EPlOGLG00000010199, ORGLA03G0118900, EPlOGLG00000039420, EPlOGLG00000007454, ORGLA03G0023300, EPlOGLG00000022843, ORGLA07G0043600, EPlOGLG00000009896, EPlOGLG00000029465, EPlOGLG00000007208, EPlOGLG00000004834, EPlOGLG00000008251, EPlOGLG00000027218, EPlOGLG00000006974, EPlOGLG00000015951, EPlOGLG00000032272, EPlOGLG00000004456, EPlOGLG00000031112, ORGLA03G0215900, EPlOGLG00000030231, ORGLA05G0171600,
ORGLA11G0203700, EPlOGLG00000037275, EPlOGLG00000010628, EPlOGLG00000035735, ORGLA11G0085200, EPlOGLG00000008000, EPlOGLG00000000740, EPlOGLG00000018393, ORGLA07G0192800, ORGLA05G0200300, EPlOGLG00000014449, EPlOGLG00000003549, EPlOGLG00000020575, EPlOGLG00000034196, ORGLA03G0327300, EPlOGLG00000034526, ORGLA12G0007700, ORGLA03G0398500, EPlOGLG00000014114, ORGLA09G0121200, EPlOGLG00000020616, EPlOGLG00000005124, EPlOGLG00000021796, EPlOGLG00000016552, EPlOGLG00000010593,
EPlOGLG00000017831, ORGLA06G0244400, EPlOGLG00000012852, EPlOGLG00000002964, EPlOGLG00000007248, ORGLA08G0058600, EPlOGLG00000006197, EPlOGLG00000002907, ORGLA03G0370800, EPlOGLG00000037429, ORGLA04G0070000, ORGLA10G0078000, ORGLA08G0141200, EPlOGLG00000000860, ORGLA06G0237700, EPlOGLG00000009663, EPlOGLG00000009478, EPlOGLG00000009700, ORGLA02G0344700, EPlOGLG00000023076, EPlOGLG00000001204, ORGLA03G0240300, EPlOGLG00000038029, ORGLA02G0084700, EPlOGLG00000031101,
EPlOGLG00000030544, EPlOGLG00000017658, EPlOGLG00000027103, ORGLA03G0287500, EPlOGLG00000008094, EPlOGLG00000034519, ORGLA09G0129700, EPlOGLG00000001196, ORGLA02G0281900, EPlOGLG00000001265, ORGLA01G0340500, EPlOGLG00000017878, EPlOGLG00000017574, EPlOGLG00000034309, ORGLA01G0378000, ORGLA08G0212900, EPlOGLG00000031049, EPlOGLG00000039850, EPlOGLG00000017269, ORGLA08G0208000, EPlOGLG00000008135, ORGLA08G0074900, EPlOGLG00000006969, EPlOGLG00000014411, EPlOGLG00000025284,
EPlOGLG00000028778, EPlOGLG00000014623, EPlOGLG00000019307, EPlOGLG00000006518, EPlOGLG00000016462, EPlOGLG00000013572, ORGLA08G0185900, ORGLA06G0083900, EPlOGLG00000040354, ORGLA01G0235600, EPlOGLG00000026725, ORGLA06G0002000, ORGLA08G0235600, EPlOGLG00000037583, EPlOGLG00000012891, ORGLA01G0187900, ORGLA02G0087000, EPlOGLG00000028667, ORGLA07G0114200, EPlOGLG00000005897, ORGLA07G0054300, ORGLA12G0060500, ORGLA05G0056600, EPlOGLG00000035939, ORGLA03G0364400,
EPlOGLG00000036979, EPlOGLG00000033333, EPlOGLG00000027651, ORGLA01G0242500, ORGLA11G0181400, EPlOGLG00000002467, EPlOGLG00000040294, EPlOGLG00000013056, EPlOGLG00000031395, EPlOGLG00000030776, EPlOGLG00000031003, EPlOGLG00000039549, EPlOGLG00000023986, EPlOGLG00000014618, ORGLA10G0159300, EPlOGLG00000005665, EPlOGLG00000007371, EPlOGLG00000005360, EPlOGLG00000019535, ORGLA02G0308300, EPlOGLG00000025995, ORGLA02G0086400, EPlOGLG00000004700, EPlOGLG00000020822, EPlOGLG00000016128,
EPlOGLG00000015655, ndhG, EPlOGLG00000040332, EPlOGLG00000019294, EPlOGLG00000011434, ORGLA01G0379200, EPlOGLG00000035013, EPlOGLG00000012524, ORGLA04G0062100, ORGLA11G0136000, EPlOGLG00000006640, ORGLA05G0237400, EPlOGLG00000019802, EPlOGLG00000004808, ORGLA03G0189700, ORGLA01G0124400, ORGLA04G0233100, EPlOGLG00000016624, EPlOGLG00000033818, EPlOGLG00000003724, ORGLA03G0355000, EPlOGLG00000016434, ORGLA01G0346500, ORGLA02G0060100, EPlOGLG00000002780,
EPlOGLG00000035512, ORGLA08G0118600, ORGLA02G0067900, EPlOGLG00000003274, EPlOGLG00000015216, EPlOGLG00000015898, EPlOGLG00000033979, EPlOGLG00000001676, EPlOGLG00000007098, EPlOGLG00000005056, EPlOGLG00000027361, EPlOGLG00000029248, ORGLA03G0058300, EPlOGLG00000016647, EPlOGLG00000010377, ORGLA11G0040600, EPlOGLG00000018711, EPlOGLG00000028032, EPlOGLG00000020184, ORGLA09G0080000, ORGLA02G0234900, EPlOGLG00000027347, EPlOGLG00000022998, EPlOGLG00000013236, EPlOGLG00000033198,
ORGLA06G0249600, ORGLA12G0105800, EPlOGLG00000003262, EPlOGLG00000028937, ORGLA10G0062500, ORGLA02G0279900, EPlOGLG00000038836, ORGLA08G0163400, EPlOGLG00000023089, EPlOGLG00000022881, ORGLA01G0197700, ORGLA02G0328700, EPlOGLG00000020485, EPlOGLG00000010312, EPlOGLG00000036253, ORGLA01G0275800, EPlOGLG00000018717, ORGLA10G0037900, EPlOGLG00000037217, EPlOGLG00000001426, EPlOGLG00000020991, ORGLA08G0211100, EPlOGLG00000036013, ORGLA01G0105700, ORGLA01G0073200,
EPlOGLG00000005629, ORGLA10G0016000, EPlOGLG00000008002, EPlOGLG00000019281, EPlOGLG00000031315, EPlOGLG00000034076, EPlOGLG00000015824, ORGLA12G0049500, EPlOGLG00000039514, ORGLA03G0101600, ORGLA01G0019300, ORGLA06G0082500, EPlOGLG00000030758, EPlOGLG00000014942, EPlOGLG00000031290, ORGLA04G0168300, EPlOGLG00000019455, EPlOGLG00000012503, EPlOGLG00000004255, EPlOGLG00000019756, ORGLA01G0082900, EPlOGLG00000022385, EPlOGLG00000018097, EPlOGLG00000014983, ORGLA07G0043200,
EPlOGLG00000039509, EPlOGLG00000008839, EPlOGLG00000001942, EPlOGLG00000017308, ORGLA09G0109900, EPlOGLG00000026608, EPlOGLG00000018122, EPlOGLG00000001451, EPlOGLG00000012286, EPlOGLG00000008504, ORGLA12G0073400, ORGLA08G0190700, ORGLA11G0050700, EPlOGLG00000008560, ORGLA02G0108400, EPlOGLG00000027976, ORGLA07G0078100, EPlOGLG00000011610, EPlOGLG00000010134, EPlOGLG00000039883, ORGLA05G0106700, EPlOGLG00000011960, ORGLA12G0146800, EPlOGLG00000005095, ORGLA09G0017500,
EPlOGLG00000011990, EPlOGLG00000001482, EPlOGLG00000014909, EPlOGLG00000037979, EPlOGLG00000040957, EPlOGLG00000022581, EPlOGLG00000008538, EPlOGLG00000018676, EPlOGLG00000006641, ORGLA06G0077100, EPlOGLG00000022336, EPlOGLG00000015261, EPlOGLG00000039402, EPlOGLG00000013945, ORGLA08G0113300, EPlOGLG00000011017, ORGLA05G0050600, EPlOGLG00000009294, EPlOGLG00000019000, ORGLA06G0169100, EPlOGLG00000002488, EPlOGLG00000037364, ORGLA06G0179200, EPlOGLG00000037124, EPlOGLG00000034068,
EPlOGLG00000013605, EPlOGLG00000015711, EPlOGLG00000033906, EPlOGLG00000007300, ORGLA05G0031800, EPlOGLG00000036582, EPlOGLG00000025287, EPlOGLG00000016042, EPlOGLG00000039831, ORGLA09G0149400, ORGLA12G0135200, ORGLA07G0057900, ORGLA12G0101400, EPlOGLG00000015172, ORGLA05G0159300, ORGLA01G0359800, ORGLA11G0107100, ORGLA05G0089600, EPlOGLG00000006544, EPlOGLG00000027863, EPlOGLG00000039588, EPlOGLG00000029674, ORGLA05G0016500, EPlOGLG00000006556, EPlOGLG00000018367,
EPlOGLG00000024860, ORGLA03G0003300, EPlOGLG00000027087, ORGLA12G0079700, ORGLA11G0056800, ORGLA08G0236400, ORGLA02G0083300, EPlOGLG00000039740, EPlOGLG00000010406, ORGLA07G0071900, EPlOGLG00000004320, ORGLA01G0400200, ORGLA08G0169700, ORGLA06G0179300, EPlOGLG00000021450, EPlOGLG00000030666, EPlOGLG00000031803, EPlOGLG00000014436, EPlOGLG00000001002, EPlOGLG00000031676, EPlOGLG00000000979, EPlOGLG00000022350, EPlOGLG00000000038, EPlOGLG00000025836, ORGLA08G0103700,
EPlOGLG00000005447, EPlOGLG00000036971, EPlOGLG00000008262, EPlOGLG00000039445, EPlOGLG00000014395, EPlOGLG00000028268, EPlOGLG00000014283, EPlOGLG00000004735, EPlOGLG00000008619, EPlOGLG00000027352, ORGLA08G0068800, ORGLA06G0281500, EPlOGLG00000018616, ORGLA12G0010200, EPlOGLG00000031954, EPlOGLG00000023432, EPlOGLG00000015009, ORGLA05G0201500, EPlOGLG00000030900, EPlOGLG00000029434, EPlOGLG00000034745, EPlOGLG00000011486, ORGLA07G0076100, EPlOGLG00000026293, EPlOGLG00000011847,
EPlOGLG00000026874, EPlOGLG00000031482, EPlOGLG00000013097, ORGLA07G0031400, ORGLA07G0249900, ORGLA07G0019300, EPlOGLG00000009722, EPlOGLG00000018259, EPlOGLG00000007275, EPlOGLG00000024424, EPlOGLG00000030842, EPlOGLG00000037974, ORGLA12G0197100, EPlOGLG00000011359, ORGLA03G0090100, ORGLA11G0094300, EPlOGLG00000019238, EPlOGLG00000016718, ORGLA09G0125900, ORGLA08G0116400, EPlOGLG00000025493, EPlOGLG00000014039, EPlOGLG00000002191, EPlOGLG00000012645, ORGLA01G0078100,
ORGLA04G0003900, ORGLA07G0192200, EPlOGLG00000037804, ORGLA01G0012100, ORGLA05G0066200, EPlOGLG00000008733, EPlOGLG00000025906, ORGLA06G0113400, ORGLA03G0199400, EPlOGLG00000011121, EPlOGLG00000035224, ORGLA02G0266900, EPlOGLG00000003244, ORGLA05G0154600, EPlOGLG00000027712, ORGLA07G0018500, EPlOGLG00000025494, EPlOGLG00000003261, EPlOGLG00000012355, EPlOGLG00000032058, ORGLA11G0070200, EPlOGLG00000039384, EPlOGLG00000006502, EPlOGLG00000028365, ORGLA06G0285700,
EPlOGLG00000038895, ORGLA02G0027200, EPlOGLG00000031666, EPlOGLG00000034892, EPlOGLG00000022761, EPlOGLG00000038307, ORGLA11G0098600, ORGLA09G0095600, EPlOGLG00000023497, EPlOGLG00000005844, EPlOGLG00000016526, EPlOGLG00000007342, EPlOGLG00000031667, ORGLA06G0241600, EPlOGLG00000028920, EPlOGLG00000006901, EPlOGLG00000028644, EPlOGLG00000020108, EPlOGLG00000002199, EPlOGLG00000022912, EPlOGLG00000033730, EPlOGLG00000013892, ORGLA07G0034700, EPlOGLG00000039768, ORGLA04G0172200,
ORGLA07G0210100, EPlOGLG00000033878, ORGLA02G0097300, EPlOGLG00000038707, ORGLA11G0020200, ORGLA02G0206800, ORGLA09G0071700, EPlOGLG00000009644, EPlOGLG00000018652, ORGLA06G0033900, EPlOGLG00000033315, EPlOGLG00000035172, ORGLA04G0107500, EPlOGLG00000014056, ORGLA01G0309300, EPlOGLG00000028401, EPlOGLG00000012358, EPlOGLG00000025264, EPlOGLG00000018023, EPlOGLG00000022370, ORGLA11G0063300, EPlOGLG00000018054, EPlOGLG00000016545, EPlOGLG00000002217, ORGLA06G0200100,
ORGLA07G0249700, EPlOGLG00000026412, EPlOGLG00000018525, EPlOGLG00000020453, EPlOGLG00000011111, EPlOGLG00000021202, EPlOGLG00000040517, ORGLA04G0162500, EPlOGLG00000005463, ORGLA01G0348300, ORGLA01G0050300, EPlOGLG00000014233, ORGLA02G0251700, EPlOGLG00000001176, EPlOGLG00000021927, EPlOGLG00000025586, EPlOGLG00000021068, ORGLA05G0035900, EPlOGLG00000024307, ORGLA01G0032100, ORGLA03G0037600, ORGLA12G0204900, EPlOGLG00000019222, EPlOGLG00000010756, EPlOGLG00000002237,
EPlOGLG00000013891, ORGLA04G0261000, EPlOGLG00000010253, ORGLA08G0011700, EPlOGLG00000036599, EPlOGLG00000017018, ORGLA04G0013300, EPlOGLG00000020934, EPlOGLG00000036566, EPlOGLG00000016232, ORGLA07G0155900, EPlOGLG00000016158, EPlOGLG00000003423, EPlOGLG00000017379, EPlOGLG00000012886, EPlOGLG00000030601, ORGLA10G0028600, EPlOGLG00000007695, EPlOGLG00000007086, ORGLA07G0069700, EPlOGLG00000039236, ORGLA09G0097900, EPlOGLG00000028803, EPlOGLG00000024207, ORGLA08G0174100,
ORGLA03G0214300, EPlOGLG00000034406, EPlOGLG00000028500, EPlOGLG00000007257, EPlOGLG00000031289, EPlOGLG00000010413, EPlOGLG00000021713, ORGLA08G0143500, EPlOGLG00000035146, EPlOGLG00000014528, ORGLA10G0100000, ORGLA04G0183500, EPlOGLG00000037424, ORGLA01G0220900, ORGLA06G0258600, ORGLA11G0068800, EPlOGLG00000002576, ORGLA08G0152200, ORGLA05G0245900, EPlOGLG00000027191, EPlOGLG00000034083, EPlOGLG00000010439, EPlOGLG00000035260, ORGLA07G0015700, EPlOGLG00000015472,
EPlOGLG00000040065, ORGLA03G0154400, EPlOGLG00000031487, ORGLA03G0247300, EPlOGLG00000009640, EPlOGLG00000013907, ORGLA06G0079400, EPlOGLG00000030681, EPlOGLG00000019838, EPlOGLG00000024756, EPlOGLG00000013676, ORGLA03G0331000, EPlOGLG00000002007, ORGLA10G0141300, EPlOGLG00000012723, EPlOGLG00000019695, EPlOGLG00000038572, EPlOGLG00000006036, ORGLA05G0085500, EPlOGLG00000031438, EPlOGLG00000037738, EPlOGLG00000040395, ORGLA04G0201800, ORGLA07G0079600, EPlOGLG00000028970,
EPlOGLG00000002057, EPlOGLG00000033409, EPlOGLG00000010529, EPlOGLG00000011292, ORGLA10G0109000, ORGLA11G0053000, EPlOGLG00000013238, ORGLA08G0081800, ORGLA12G0103500, EPlOGLG00000018891, EPlOGLG00000004781, EPlOGLG00000031968, EPlOGLG00000008734, EPlOGLG00000030438, EPlOGLG00000007488, ORGLA04G0266400, EPlOGLG00000015223, EPlOGLG00000001031, ORGLA08G0198600, EPlOGLG00000038763, EPlOGLG00000003511, ORGLA01G0159600, EPlOGLG00000040623, ORGLA03G0239200, ORGLA06G0085800,
ORGLA02G0039400, EPlOGLG00000034872, EPlOGLG00000010827, EPlOGLG00000025942, EPlOGLG00000022781, ORGLA01G0245200, EPlOGLG00000016923, EPlOGLG00000020957, EPlOGLG00000029733, ORGLA05G0003900, EPlOGLG00000008592, EPlOGLG00000028076, EPlOGLG00000026889, EPlOGLG00000010772, EPlOGLG00000021744, EPlOGLG00000037462, EPlOGLG00000035277, EPlOGLG00000029348, EPlOGLG00000034354, ORGLA05G0114300, ORGLA12G0056700, EPlOGLG00000005837, EPlOGLG00000028237, EPlOGLG00000001937, EPlOGLG00000025930,
EPlOGLG00000015370, EPlOGLG00000009526, ORGLA11G0111400, ORGLA03G0257600, ORGLA10G0038300, ORGLA02G0158300, EPlOGLG00000036798, ORGLA07G0027300, EPlOGLG00000036444, ORGLA10G0131700, ORGLA09G0145200, ORGLA05G0238400, EPlOGLG00000001042, ORGLA01G0094500, ORGLA02G0028500, EPlOGLG00000041024, EPlOGLG00000001162, EPlOGLG00000033962, EPlOGLG00000003678, ORGLA03G0070000, EPlOGLG00000023346, ORGLA10G0110000, EPlOGLG00000021006, EPlOGLG00000005361, EPlOGLG00000033751,
EPlOGLG00000019306, ORGLA05G0224100, EPlOGLG00000021147, EPlOGLG00000014911, EPlOGLG00000012558, ORGLA03G0003000, ORGLA03G0403800, EPlOGLG00000014380, EPlOGLG00000038332, EPlOGLG00000038896, EPlOGLG00000018317, EPlOGLG00000009745, EPlOGLG00000035540, EPlOGLG00000030091, EPlOGLG00000032273, ORGLA07G0146900, ORGLA03G0101500, EPlOGLG00000038562, ORGLA02G0191300, EPlOGLG00000001445, EPlOGLG00000016304, EPlOGLG00000034524, EPlOGLG00000028954, EPlOGLG00000019098, ORGLA01G0310800,
EPlOGLG00000009222, ORGLA07G0056300, EPlOGLG00000030615, EPlOGLG00000014126, ORGLA04G0118600, ORGLA05G0028200, EPlOGLG00000029250, ORGLA03G0063000, EPlOGLG00000031161, EPlOGLG00000019841, EPlOGLG00000007899, EPlOGLG00000037509, EPlOGLG00000002350, EPlOGLG00000038403, ORGLA07G0125500, EPlOGLG00000037535, ORGLA01G0294700, EPlOGLG00000023743, ORGLA02G0359500, EPlOGLG00000017013, ORGLA02G0047600, EPlOGLG00000038513, EPlOGLG00000005495, EPlOGLG00000014591, ORGLA01G0360200,
ORGLA12G0178500, ORGLA04G0200500, EPlOGLG00000012510, EPlOGLG00000004712, EPlOGLG00000019231, EPlOGLG00000023262, EPlOGLG00000014614, ORGLA08G0180900, EPlOGLG00000008380, EPlOGLG00000034067, ORGLA02G0271500, ORGLA12G0173500, ORGLA01G0387500, EPlOGLG00000032377, ORGLA06G0079500, EPlOGLG00000005242, EPlOGLG00000009470, EPlOGLG00000001742, EPlOGLG00000001353, EPlOGLG00000003067, ORGLA01G0031800, EPlOGLG00000006547, ORGLA07G0267200, EPlOGLG00000005847, EPlOGLG00000007671,
EPlOGLG00000004688, ORGLA01G0119900, EPlOGLG00000014320, EPlOGLG00000028141, EPlOGLG00000015055, EPlOGLG00000012724, ORGLA03G0269000, EPlOGLG00000004012, EPlOGLG00000033463, EPlOGLG00000011246, ORGLA02G0353500, ORGLA01G0052300, EPlOGLG00000006476, EPlOGLG00000038490, ORGLA06G0174500, EPlOGLG00000020401, EPlOGLG00000026596, EPlOGLG00000008068, ORGLA01G0128000, EPlOGLG00000038197, EPlOGLG00000015379, EPlOGLG00000021605, EPlOGLG00000001645, EPlOGLG00000031030, EPlOGLG00000022951,
EPlOGLG00000000135, EPlOGLG00000013723, ORGLA06G0045200, EPlOGLG00000021828, EPlOGLG00000001472, ORGLA05G0029700, EPlOGLG00000014416, EPlOGLG00000015053, ORGLA04G0078400, EPlOGLG00000019898, EPlOGLG00000019965, ORGLA04G0256200, EPlOGLG00000028302, EPlOGLG00000038988, EPlOGLG00000005133, EPlOGLG00000021361, ORGLA06G0278000, EPlOGLG00000037577, ORGLA11G0127000, EPlOGLG00000031396, EPlOGLG00000006149, EPlOGLG00000019026, EPlOGLG00000032172, EPlOGLG00000020311, EPlOGLG00000005628,
EPlOGLG00000003331, EPlOGLG00000024769, ORGLA02G0106200, ORGLA01G0111300, EPlOGLG00000038708, EPlOGLG00000007606, EPlOGLG00000003171, EPlOGLG00000033571, EPlOGLG00000039193, ORGLA06G0047000, ORGLA07G0161200, EPlOGLG00000040745, EPlOGLG00000010538, ORGLA06G0281800, ORGLA11G0147900, EPlOGLG00000031733, EPlOGLG00000039450, ORGLA06G0261000, ORGLA05G0056100, EPlOGLG00000023456, ORGLA02G0139500, EPlOGLG00000013995, ORGLA01G0010000, EPlOGLG00000033196, ORGLA12G0053900,
EPlOGLG00000026697, ORGLA08G0184600, EPlOGLG00000038421, ORGLA01G0165800, ORGLA02G0339100, EPlOGLG00000022404, EPlOGLG00000008841, ORGLA04G0186700, EPlOGLG00000006737, ORGLA10G0018900, EPlOGLG00000040378, ndhF, ORGLA11G0149600, EPlOGLG00000001222, ORGLA07G0069400, EPlOGLG00000031767, EPlOGLG00000035443, EPlOGLG00000010558, EPlOGLG00000025036, EPlOGLG00000011544, EPlOGLG00000033685, EPlOGLG00000004628, EPlOGLG00000037611, EPlOGLG00000034597, ORGLA08G0060000,
EPlOGLG00000025777, EPlOGLG00000013390, EPlOGLG00000030806, EPlOGLG00000008714, EPlOGLG00000001533, EPlOGLG00000016491, EPlOGLG00000040823, EPlOGLG00000019804, EPlOGLG00000040542, EPlOGLG00000035074, ORGLA08G0085100, EPlOGLG00000031539, ORGLA11G0026100, EPlOGLG00000018585, ORGLA01G0190400, ORGLA03G0230400, EPlOGLG00000040915, EPlOGLG00000021801, EPlOGLG00000026127, EPlOGLG00000011519, ORGLA06G0258500, ORGLA05G0153900, EPlOGLG00000020992, ORGLA06G0148300, ORGLA06G0132000,
ORGLA02G0167600, EPlOGLG00000011766, EPlOGLG00000005872, EPlOGLG00000004270, EPlOGLG00000024017, ORGLA08G0038000, ORGLA08G0101500, ORGLA07G0077000, EPlOGLG00000027596, ORGLA12G0207200, ORGLA03G0052400, EPlOGLG00000005146, EPlOGLG00000028943, EPlOGLG00000008985, EPlOGLG00000002496, EPlOGLG00000002441, EPlOGLG00000012287, EPlOGLG00000032267, EPlOGLG00000001956, EPlOGLG00000006421
